MapMan bin: RNA biosynthesis > DNA-dependent RNA polymerase (Pol) complexes > Pol III catalytic components > subunit 1
Species: Amborella trichopoda
Database: MapMan bin assignment (PLAZA 5.0)
Identifier: 15.1.3.1
Parent bin: RNA biosynthesis > DNA-dependent RNA polymerase (Pol) complexes > Pol III catalytic components

Genes assigned to this bin (1):
- ATR0594G163
